Penicillin and cephalosporin biosynthesis - Xanthomonas oryzae pv. oryzicola BLS256
KEGG pathway xor00311
Organism: Xanthomonas oryzae pv. oryzicola BLS256 (Prokaryotes > Bacteria > other Gammaproteobacteria > Xanthomonas)
The steps and any description are KEGG's general ones. This genome's genes are matched to them by orthology.
Class: Metabolism > Biosynthesis of other secondary metabolites

Reactions:
  Penicillin => 6-Aminopenicillanate. Penicillin + H2O <=> Carboxylate + 6-Aminopenicillanate (R02170, EC 3.5.1.11). Catalysed by penicillin G amidase: XOC_3050.
  Penicillin => Penicilloic acid. Penicillin + H2O <=> Penicilloic acid (R06363, EC 3.5.2.6). Catalysed by beta-lactamase class A: XOC_3372.
